Pathway: Lysine biosynthesis - Neisseria arctica
KEGG pathway naw00300
Organism: Neisseria arctica (Prokaryotes > Bacteria > Betaproteobacteria > Neisseria)
Derived from the reference map by orthology, which does not show that the pathway is active here.
Class: Metabolism > Amino acid metabolism

[Lysine biosynthesis, succinyl-DAP pathway, aspartate => lysine (module M00016, complete in this genome)]
(1) L-Aspartate => 4-Phospho-L-aspartate. ATP + L-Aspartate <=> ADP + 4-Phospho-L-aspartate (R00480, EC 2.7.2.4). Catalysed by aspartate kinase: LVJ86_09400.
(2) 4-Phospho-L-aspartate => L-Aspartate 4-semialdehyde. L-Aspartate 4-semialdehyde + Orthophosphate + NADP+ <=> 4-Phospho-L-aspartate + NADPH + H+ (R02291, EC 1.2.1.11). Catalysed by aspartate-semialdehyde dehydrogenase: asd (LVJ86_09700).
(3) L-Aspartate 4-semialdehyde => (2S,4S)-4-Hydroxy-2,3,4,5-tetrahydrodipicolinate. L-Aspartate 4-semialdehyde + Pyruvate <=> (2S,4S)-4-Hydroxy-2,3,4,5-tetrahydrodipicolinate + H2O (R10147, EC 4.3.3.7). Catalysed by 4-hydroxy-tetrahydrodipicolinate synthase: dapA (LVJ86_08140).
(4) (2S,4S)-4-Hydroxy-2,3,4,5-tetrahydrodipicolinate => 2,3,4,5-Tetrahydrodipicolinate. 2,3,4,5-Tetrahydrodipicolinate + NAD+ + H2O <=> (2S,4S)-4-Hydroxy-2,3,4,5-tetrahydrodipicolinate + NADH + H+ (R04198, EC 1.17.1.8). Catalysed by 4-hydroxy-tetrahydrodipicolinate reductase: dapB (LVJ86_00930). Alternatively: 2,3,4,5-Tetrahydrodipicolinate + NADP+ + H2O <=> (2S,4S)-4-Hydroxy-2,3,4,5-tetrahydrodipicolinate + NADPH + H+ (R04199, EC 1.17.1.8). Catalysed by 4-hydroxy-tetrahydrodipicolinate reductase: dapB.
(5) 2,3,4,5-Tetrahydrodipicolinate => N-Succinyl-2-L-amino-6-oxoheptanedioate. Succinyl-CoA + 2,3,4,5-Tetrahydrodipicolinate + H2O <=> CoA + N-Succinyl-2-L-amino-6-oxoheptanedioate (R04365, EC 2.3.1.117). Catalysed by 2,3,4,5-tetrahydropyridine-2,6-dicarboxylate N-succinyltransferase: dapD (LVJ86_00950).
(6) N-Succinyl-2-L-amino-6-oxoheptanedioate <=> N-Succinyl-LL-2,6-diaminoheptanedioate. N-Succinyl-LL-2,6-diaminoheptanedioate + 2-Oxoglutarate <=> N-Succinyl-2-L-amino-6-oxoheptanedioate + L-Glutamate (R04475, EC 2.6.1.17). Catalysed by acetylornithine/N-succinyldiaminopimelate aminotransferase: LVJ86_06865; N-succinyldiaminopimelate aminotransferase: dapC (LVJ86_02275).
(7) N-Succinyl-LL-2,6-diaminoheptanedioate => LL-2,6-Diaminoheptanedioate. N-Succinyl-LL-2,6-diaminoheptanedioate + H2O <=> Succinate + LL-2,6-Diaminoheptanedioate (R02734, EC 3.5.1.18). Catalysed by succinyl-diaminopimelate desuccinylase: dapE (LVJ86_07730).
(8) LL-2,6-Diaminoheptanedioate <=> meso-2,6-Diaminoheptanedioate (R02735, EC 5.1.1.7). Catalysed by diaminopimelate epimerase: dapF (LVJ86_07575).
(9) meso-2,6-Diaminoheptanedioate => L-Lysine. meso-2,6-Diaminoheptanedioate <=> L-Lysine + CO2 (R00451, EC 4.1.1.20). Catalysed by diaminopimelate decarboxylase: lysA (LVJ86_10775).

[Further reactions]
- meso-2,6-Diaminoheptanedioate => UDP-N-acetylmuramoyl-L-alanyl-gamma-D-glutamyl-meso-2,6-diaminopimelate. ATP + UDP-N-acetylmuramoyl-L-alanyl-D-glutamate + meso-2,6-Diaminoheptanedioate <=> ADP + Orthophosphate + UDP-N-acetylmuramoyl-L-alanyl-gamma-D-glutamyl-meso-2,6-diaminopimelate (R02788, EC 6.3.2.13). Catalysed by UDP-N-acetylmuramoyl-L-alanyl-D-glutamate--2,6-diaminopimelate ligase: LVJ86_09765.
- UDP-N-acetylmuramoyl-L-alanyl-gamma-D-glutamyl-meso-2,6-diaminopimelate => UDP-N-acetylmuramoyl-L-alanyl-D-glutamyl-6-carboxy-L-lysyl-D-alanyl-D-alanine. ATP + UDP-N-acetylmuramoyl-L-alanyl-gamma-D-glutamyl-meso-2,6-diaminopimelate + D-Alanyl-D-alanine <=> ADP + Orthophosphate + UDP-N-acetylmuramoyl-L-alanyl-D-glutamyl-6-carboxy-L-lysyl-D-alanyl-D-alanine (R04617, EC 6.3.2.10). Catalysed by UDP-N-acetylmuramoyl-tripeptide--D-alanyl-D-alanine ligase: LVJ86_09755.
- L-Homoserine <=> L-Aspartate 4-semialdehyde. L-Homoserine + NAD+ <=> L-Aspartate 4-semialdehyde + NADH + H+ (R01773, EC 1.1.1.3). Catalysed by homoserine dehydrogenase: LVJ86_04950.
- L-Homoserine <=> L-Aspartate 4-semialdehyde. L-Homoserine + NADP+ <=> L-Aspartate 4-semialdehyde + NADPH + H+ (R01775, EC 1.1.1.3). Catalysed by homoserine dehydrogenase: LVJ86_04950.

[Modules complete in this genome]
- Lysine biosynthesis, succinyl-DAP pathway, aspartate => lysine (M00016)
